MapMan bin: Vesicle trafficking > post-Golgi trafficking > vesicle tethering > HOPS/CORVET tethering complexes > HOPS-specific component VPS41/VAM2
Species: Marchantia polymorpha
Database: MapMan bin assignment (PLAZA 5.0)
Identifier: 22.3.4.9.6
Parent bin: Vesicle trafficking > post-Golgi trafficking > vesicle tethering > HOPS/CORVET tethering complexes

Genes assigned to this bin (2):
- Mapoly0052s0123
- Mapoly0052s0125
